Organism: Chenopodium quinoa
Source: MapMan bin assignment (PLAZA 5.0)

Subgroup 1 (2):
- AUR62019085
- LOC110724634 (cell division control protein 2 homolog)

Subgroup 2 (4):
LOC110690755, AUR62035182, LOC110719073, LOC110731979

Subgroup 3 (4):
- AUR62039760
- LOC110682214 (cyclin-dependent kinase C-1-like)
- LOC110718243 (cyclin-dependent kinase C-1-like)
- LOC110721927 (cyclin-dependent kinase C-2-like)

Subgroup 4 (1):
LOC110702967

Subgroup 5 (2):
- LOC110736652 (cyclin-dependent kinase E-1-like)
- AUR62006902

Subgroup 6 (2):
AUR62010957, AUR62021462

Subgroup 7 (6):
LOC110735862, LOC110701340, AUR62029661, AUR62025896, LOC110710524, LOC110712393

Subgroup 8 (14):
- AUR62034454
- LOC110735048 (probable serine/threonine-protein kinase At1g54610)
- LOC110682744 (probable serine/threonine-protein kinase At1g54610)
- LOC110696544 (probable serine/threonine-protein kinase At1g54610)
- LOC110683787 (probable serine/threonine-protein kinase At1g54610)
- AUR62043826
- AUR62029536
- AUR62034298
- LOC110700643 (probable serine/threonine-protein kinase At1g54610)
- AUR62034793
- LOC110726402 (probable serine/threonine-protein kinase At1g54610)
- AUR62005027
- LOC110737649 (probable serine/threonine-protein kinase At1g54610)
- LOC110737018 (probable serine/threonine-protein kinase At1g54610)

MapMan bin: Protein modification > phosphorylation > CMGC protein kinase superfamily > CDK protein kinase families
Identifier: 18.4.3.1
Parent bin: Protein modification > phosphorylation > CMGC protein kinase superfamily
Child terms with annotated genes: Protein modification > phosphorylation > CMGC protein kinase superfamily > CDK protein kinase families > protein kinase (CDKA) (2); Protein modification > phosphorylation > CMGC protein kinase superfamily > CDK protein kinase families > protein kinase (CDKB) (4); Protein modification > phosphorylation > CMGC protein kinase superfamily > CDK protein kinase families > protein kinase (CDKC) (4); Protein modification > phosphorylation > CMGC protein kinase superfamily > CDK protein kinase families > protein kinase (CDKD/CDK7) (1); Protein modification > phosphorylation > CMGC protein kinase superfamily > CDK protein kinase families > protein kinase (CDKE/CDK8) (2); Protein modification > phosphorylation > CMGC protein kinase superfamily > CDK protein kinase families > protein kinase (CDKF/CDK20) (2); Protein modification > phosphorylation > CMGC protein kinase superfamily > CDK protein kinase families > protein kinase (CDKG) (6); Protein modification > phosphorylation > CMGC protein kinase superfamily > CDK protein kinase families > protein kinase (CDK9) (14)
